Selenocysteinyl-tRNA(Sec) biosynthesis in Acidaminococcus fermentans DSM 20731

Class: Aminoacyl-tRNA biosynthesis. Proteins placed by automatic annotation (unreviewed entries).

Sub-pathway: L-seryl-tRNA(Sec) from L-serine and tRNA(Sec)
Step 1 of 1: serine--tRNA ligase (EC 6.1.1.11). Genes: serS (Acfer_0134, D2RNB6)
  tRNA(Ser) + L-serine + ATP = L-seryl-tRNA(Ser) + AMP + diphosphate + H(+) [RHEA:12292]
  tRNA(Sec) + L-serine + ATP = L-seryl-tRNA(Sec) + AMP + diphosphate + H(+) [RHEA:42580]
